# Glyoxylate and dicarboxylate metabolism - Olivibacter sp. LS-1
KEGG pathway oli00630
Organism: Olivibacter sp. LS-1 (Prokaryotes > Bacteria > Bacteroidota > Olivibacter)
The steps and any description are KEGG's general ones. This genome's genes are matched to them by orthology.
Class: Metabolism > Carbohydrate metabolism

## Glyoxylate cycle (module M00012, partly present)
Step 1: Acetyl-CoA + Oxaloacetate <=> Citrate. Citrate + CoA <=> Acetyl-CoA + H2O + Oxaloacetate (R00351, EC 2.3.3.1, 2.3.3.5). Catalysed by citrate synthase: FKG96_15365; 2-methylcitrate synthase: prpC (FKG96_17835).
Step 2: Citrate <=> cis-Aconitate. Citrate <=> cis-Aconitate + H2O (R01325, EC 4.2.1.3). Catalysed by aconitate hydratase: FKG96_08215, acnA (FKG96_24175).
Step 3: cis-Aconitate <=> Isocitrate. Isocitrate <=> cis-Aconitate + H2O (R01900, EC 4.2.1.3). Catalysed by aconitate hydratase: FKG96_08215, acnA.
Step 4: Isocitrate => Glyoxylate. Reaction R00479. No gene is listed for this step.
Step 5: Acetyl-CoA + Glyoxylate => (S)-Malate. Reaction R00472 or R00473 then R10612. No gene is listed for this step.
Step 6: (S)-Malate <=> Oxaloacetate. (S)-Malate + NAD+ <=> Oxaloacetate + NADH + H+ (R00342, EC 1.1.1.37). Catalysed by malate dehydrogenase: mdh (FKG96_16840).

## Further reactions
Acetyl-CoA => Acetoacetyl-CoA. 2 Acetyl-CoA <=> CoA + Acetoacetyl-CoA (R00238, EC 2.3.1.9). Catalysed by acetyl-CoA C-acetyltransferase: FKG96_09410.
Hydrogen peroxide => Oxygen. 2 Hydrogen peroxide <=> Oxygen + 2 H2O (R00009, EC 1.11.1.6). Catalysed by catalase: FKG96_04610, FKG96_22065, FKG96_22955.
Glycine => L-Serine. 5,10-Methylenetetrahydrofolate + Glycine + H2O <=> Tetrahydrofolate + L-Serine (R00945, EC 2.1.2.1). Catalysed by glycine hydroxymethyltransferase: FKG96_02625.
Hydroxypyruvate => D-Glycerate. D-Glycerate + NAD+ <=> Hydroxypyruvate + NADH + H+ (R01388, EC 1.1.1.26). Catalysed by glyoxylate reductase: FKG96_16525.
Glycine => Ammonia. Glycine + Tetrahydrofolate + NAD+ <=> 5,10-Methylenetetrahydrofolate + Ammonia + CO2 + NADH + H+ (R01221, EC 1.4.1.27). Catalysed by glycine cleavage system P protein (glycine dehydrogenase): gcvP (FKG96_07285); dihydrolipoyl dehydrogenase: lpdA (FKG96_05390), lpdA (FKG96_14980); glycine cleavage system T protein (aminomethyltransferase): gcvT (FKG96_02780); glycine cleavage system H protein: gcvH (FKG96_08020).
Glycolate <=> Glyoxylate. Glycolate + NAD+ <=> Glyoxylate + NADH + H+ (R00717, EC 1.1.1.26). Catalysed by glyoxylate reductase: FKG96_16525.
L-Glutamate => L-Glutamine. ATP + L-Glutamate + Ammonia <=> ADP + Orthophosphate + L-Glutamine (R00253, EC 6.3.1.2). Catalysed by glutamine synthetase: FKG96_00165, FKG96_17070.
Hydroxypyruvate <=> 2-Hydroxy-3-oxopropanoate (R01394, EC 5.3.1.22). Catalysed by hydroxypyruvate isomerase: FKG96_15045.
D-Glycerate => 2-Phospho-D-glycerate. D-Glycerate + ATP <=> 2-Phospho-D-glycerate + ADP (R08572, EC 2.7.1.165). Catalysed by glycerate 2-kinase: FKG96_20930.
Acetate => Acetyl-CoA. ATP + Acetate + CoA <=> AMP + Diphosphate + Acetyl-CoA (R00235, EC 6.2.1.1). Catalysed by acetyl-CoA synthetase: acs (FKG96_23465).
4-Hydroxy-2-oxoglutarate <=> Pyruvate + Glyoxylate (R00470, EC 4.1.3.42). Catalysed by 2-dehydro-3-deoxyphosphogluconate aldolase / (4S)-4-hydroxy-2-oxoglutarate aldolase: FKG96_20835, FKG96_26405.
N-Formylderivatives => Formate. 10-Formyltetrahydrofolate + H2O <=> Formate + Tetrahydrofolate (R00944, EC 3.5.1.10). Catalysed by formyltetrahydrofolate deformylase: purU (FKG96_05175).

## Compounds on the reference map, across all species
Oxygen; CO2; Ammonia; Pyruvate; Acetyl-CoA; L-Glutamate; 2-Oxoglutarate; Hydrogen peroxide; Acetate; Oxaloacetate; Glycine; Succinate; Glyoxylate; Formate; L-Glutamine; L-Serine; Succinyl-CoA; Propanoyl-CoA; Glycerone phosphate; Butanoyl-CoA; (S)-Malate; Citrate; Glycolate; Hydroxypyruvate; 3-Phospho-D-glycerate; Oxalate; D-Glycerate; Glycolaldehyde; Isocitrate; Oxalyl-CoA; Acetoacetyl-CoA; cis-Aconitate; meso-Tartaric acid; 2-Phospho-D-glycerate; (S)-Methylmalonyl-CoA; Formyl-CoA; Crotonoyl-CoA; Pentanoyl-CoA; (R,R)-Tartaric acid; Dihydroxyfumarate; 2-Phosphoglycolate; 4-Hydroxy-2-oxoglutarate; 2-Hydroxy-3-oxopropanoate; D-Ribulose 1,5-bisphosphate; (R)-Methylmalonyl-CoA; Ethylene glycol; Mesaconate; 3-Ethylmalate; 3-Oxalomalate; 3-Propylmalate; Formyl phosphate; 2-Hydroxy-3-oxoadipate; 2-Hydroxy-3-oxosuccinate; trans-2,3-Epoxysuccinate; (R)-3-Hydroxybutanoyl-CoA; L-threo-3-Methylaspartate; L-Malyl-CoA; L-erythro-3-Methylmalyl-CoA; 2-Methylfumaryl-CoA; N-Formylderivatives; (2S)-Ethylmalonyl-CoA; (2S)-Methylsuccinyl-CoA; (2R)-Ethylmalonyl-CoA; D-Ribulose 1-phosphate

## Modules complete in this genome
Glycine cleavage system (M00621)

## Related pathways
Glycolysis / Gluconeogenesis; Citrate cycle (TCA cycle); Pentose phosphate pathway; Ascorbate and aldarate metabolism; Fatty acid degradation; Purine metabolism; Alanine, aspartate and glutamate metabolism; Glycine, serine and threonine metabolism; Pyruvate metabolism; Carbon fixation by Calvin cycle; Vitamin B6 metabolism; Nitrogen metabolism
